A KEGG organism pathway
Organism: Pseudomonas marincola (Prokaryotes > Bacteria > other Gammaproteobacteria > Pseudomonas)
Derived from the reference map by orthology, which does not show that the pathway is active here.
Only part of this genome's gene assignments is listed here.

[Reaction sequence 1 (genes listed for only part of it)]
Step 1: L-Methionine => S-Adenosyl-L-methionine. Orthophosphate + Diphosphate + S-Adenosyl-L-methionine <=> ATP + L-Methionine + H2O (R00177, EC 2.5.1.6). Catalysed by S-adenosylmethionine synthetase: metK (PMYSY11_0484).
Step 2: S-Adenosyl-L-methionine => S-Adenosylmethioninamine. S-Adenosyl-L-methionine + H+ <=> S-Adenosylmethioninamine + CO2 (R00178, EC 4.1.1.50). Catalysed by S-adenosylmethionine decarboxylase: speD (PMYSY11_0666).
Step 3: S-Adenosylmethioninamine => 5'-Methylthioadenosine. S-Adenosylmethioninamine + Putrescine <=> 5'-Methylthioadenosine + Spermidine (R01920, EC 2.5.1.16). Catalysed by spermidine synthase: speE (PMYSY11_2662).
Step 4: 5'-Methylthioadenosine => 5-Methylthio-D-ribose. Reaction R01401.
Step 5: 5-Methylthio-D-ribose => S-Methyl-5-thio-D-ribose 1-phosphate. Reaction R04143.
* Alternative to steps 4-5: 5'-Methylthioadenosine => S-Methyl-5-thio-D-ribose 1-phosphate. 5'-Methylthioadenosine + Orthophosphate <=> Adenine + S-Methyl-5-thio-D-ribose 1-phosphate (R01402, EC 2.4.2.28). Catalysed by purine-nucleoside/S-methyl-5'-thioadenosine phosphorylase / adenosine deaminase: pgeF (PMYSY11_3812).
Step 6: S-Methyl-5-thio-D-ribose 1-phosphate <=> S-Methyl-5-thio-D-ribulose 1-phosphate (R04420, EC 5.3.1.23). Catalysed by methylthioribose-1-phosphate isomerase: mtnA (PMYSY11_1851).
Step 7: S-Methyl-5-thio-D-ribulose 1-phosphate => 2,3-Diketo-5-methylthiopentyl-1-phosphate. S-Methyl-5-thio-D-ribulose 1-phosphate <=> 2,3-Diketo-5-methylthiopentyl-1-phosphate + H2O (R07392, EC 4.2.1.109). Catalysed by methylthioribulose-1-phosphate dehydratase: mtnB (PMYSY11_2668).
Step 8: 2,3-Diketo-5-methylthiopentyl-1-phosphate => 2-Hydroxy-3-keto-5-methylthiopentenyl-1-phosphate. Reaction R07393.
Step 9: 2-Hydroxy-3-keto-5-methylthiopentenyl-1-phosphate => 1,2-Dihydroxy-5-(methylthio)pent-1-en-3-one. Reaction R07394.
* Alternative to steps 8-9: 2,3-Diketo-5-methylthiopentyl-1-phosphate => 1,2-Dihydroxy-5-(methylthio)pent-1-en-3-one. 2,3-Diketo-5-methylthiopentyl-1-phosphate + H2O <=> 1,2-Dihydroxy-5-(methylthio)pent-1-en-3-one + Orthophosphate (R07395, EC 3.1.3.77). Catalysed by enolase-phosphatase E1: mtnC (PMYSY11_2666).
Step 10: 1,2-Dihydroxy-5-(methylthio)pent-1-en-3-one => 4-Methylthio-2-oxobutanoic acid. 1,2-Dihydroxy-5-(methylthio)pent-1-en-3-one + Oxygen <=> 4-Methylthio-2-oxobutanoic acid + Formate (R07364, EC 1.13.11.54). Catalysed by 1,2-dihydroxy-3-keto-5-methylthiopentene dioxygenase: mtnD (PMYSY11_2667).
Step 11: 4-Methylthio-2-oxobutanoic acid => L-Methionine. 4-Methylthio-2-oxobutanoic acid + L-Glutamate <=> L-Methionine + 2-Oxoglutarate (R07396, EC 2.6.1.57). Catalysed by aromatic-amino-acid transaminase: tyrB (PMYSY11_1769).

[Reaction sequence 2]
Step 1: L-Serine <=> O-Acetyl-L-serine. L-Serine + Acetyl-CoA <=> O-Acetyl-L-serine + CoA (R00586, EC 2.3.1.30). Catalysed by serine O-acetyltransferase: cysE (PMYSY11_1003).
Step 2: O-Acetyl-L-serine + Hydrogen sulfide => L-Cysteine. O-Acetyl-L-serine + Hydrogen sulfide <=> L-Cysteine + Acetate (R00897, EC 2.5.1.47). Catalysed by cysteine synthase: cysK (PMYSY11_1795).

[Reaction sequence 3 (genes listed for only part of it)]
Step 1: L-Aspartate => 4-Phospho-L-aspartate. ATP + L-Aspartate <=> ADP + 4-Phospho-L-aspartate (R00480, EC 2.7.2.4). Catalysed by aspartate kinase: PMYSY11_3158.
Step 2: 4-Phospho-L-aspartate => L-Aspartate 4-semialdehyde. L-Aspartate 4-semialdehyde + Orthophosphate + NADP+ <=> 4-Phospho-L-aspartate + NADPH + H+ (R02291, EC 1.2.1.11). Catalysed by aspartate-semialdehyde dehydrogenase: asd (PMYSY11_2926).
Step 3: L-Aspartate 4-semialdehyde <=> L-Homoserine. L-Homoserine + NAD+ <=> L-Aspartate 4-semialdehyde + NADH + H+ (R01773, EC 1.1.1.3). Catalysed by homoserine dehydrogenase: hom (PMYSY11_3355). Alternatively: L-Homoserine + NADP+ <=> L-Aspartate 4-semialdehyde + NADPH + H+ (R01775, EC 1.1.1.3). Catalysed by homoserine dehydrogenase: hom.
Step 4: L-Homoserine <=> O-Succinyl-L-homoserine. Succinyl-CoA + L-Homoserine <=> CoA + O-Succinyl-L-homoserine (R01777, EC 2.3.1.46). Catalysed by homoserine O-acetyltransferase/O-succinyltransferase: metXS (PMYSY11_0441).
Step 5: O-Succinyl-L-homoserine => L-Cystathionine. Reaction R03260.
Step 6: From the product of step 3: L-Homoserine => O-Phospho-L-homoserine. Reaction R01771.
Step 7: O-Phospho-L-homoserine => L-Cystathionine. Reaction R13363.
Step 8: L-Cystathionine => L-Homocysteine. Reaction R01286.
Step 9: L-Homocysteine => L-Methionine. 5-Methyltetrahydrofolate + L-Homocysteine <=> Tetrahydrofolate + L-Methionine (R00946, EC 2.1.1.13). Catalysed by 5-methyltetrahydrofolate--homocysteine methyltransferase: metH (PMYSY11_2414). Alternatively: 5-Methyltetrahydropteroyltri-L-glutamate + L-Homocysteine <=> Tetrahydropteroyltri-L-glutamate + L-Methionine (R04405, EC 2.1.1.14). Catalysed by 5-methyltetrahydropteroyltriglutamate--homocysteine methyltransferase: metE (PMYSY11_1472).

[Further reactions]
* S-Adenosyl-L-homocysteine => L-Homocysteine. S-Adenosyl-L-homocysteine + H2O <=> Adenosine + L-Homocysteine (R00192, EC 3.13.2.1). Catalysed by adenosylhomocysteinase: ahcY (PMYSY11_0473).
* 5'-Methylthioadenosine => 5'-S-Methyl-5'-thioinosine. 5'-Methylthioadenosine + H2O <=> 5'-S-Methyl-5'-thioinosine + Ammonia (R09660, EC 3.5.4.31). Catalysed by 5-methylthioadenosine/S-adenosylhomocysteine deaminase: mtaD (PMYSY11_1850).
* 5'-S-Methyl-5'-thioinosine => S-Methyl-5-thio-D-ribose 1-phosphate. 5'-S-Methyl-5'-thioinosine + Orthophosphate <=> Hypoxanthine + S-Methyl-5-thio-D-ribose 1-phosphate (R09668, EC 2.4.2.44). Catalysed by 5'-methylthioinosine phosphorylase: PMYSY11_2789.
* 1,2-Dihydroxy-5-(methylthio)pent-1-en-3-one => 3-(Methylthio)propanoate. 1,2-Dihydroxy-5-(methylthio)pent-1-en-3-one + Oxygen <=> 3-(Methylthio)propanoate + Formate + CO (R07363, EC 1.13.11.53). Catalysed by 1,2-dihydroxy-3-keto-5-methylthiopentene dioxygenase: mtnD.
* S-Inosyl-L-homocysteine => S-Adenosyl-L-homocysteine. S-Adenosyl-L-homocysteine + H2O <=> S-Inosyl-L-homocysteine + Ammonia (R00193, EC 3.5.4.28). Catalysed by 5-methylthioadenosine/S-adenosylhomocysteine deaminase: mtaD.
* L-Homoserine => O-Acetyl-L-homoserine. Acetyl-CoA + L-Homoserine <=> CoA + O-Acetyl-L-homoserine (R01776, EC 2.3.1.31). Catalysed by homoserine O-acetyltransferase/O-succinyltransferase: metXS.
* 2-Oxobutanoate <=> (S)-2-Aminobutanoate. (S)-2-Aminobutanoate + 2-Oxoglutarate <=> 2-Oxobutanoate + L-Glutamate (R10991, EC 2.6.1.42). Catalysed by branched-chain amino acid aminotransferase: ilvE (PMYSY11_4074).
* (S)-2-Aminobutanoate => gamma-L-Glutamyl-L-2-aminobutyrate. ATP + L-Glutamate + (S)-2-Aminobutanoate <=> ADP + Orthophosphate + gamma-L-Glutamyl-L-2-aminobutyrate (R10993, EC 6.3.2.2). Catalysed by glutamate---cysteine ligase: gshA (PMYSY11_0302).
* O-Succinyl-L-homoserine => L-Homocysteine. O-Succinyl-L-homoserine + Hydrogen sulfide <=> L-Homocysteine + Succinate (R01288, EC 2.5.1.-). Catalysed by O-succinylhomoserine sulfhydrylase: metZ (PMYSY11_2916).
* L-Cysteine <=> Pyruvate. L-Cysteine + H2O <=> Hydrogen sulfide + Pyruvate + Ammonia (R00782, EC 4.4.1.28). Catalysed by L-cysteine desulfidase: PMYSY11_3045.
* 3-Sulfino-L-alanine => 3-Sulfinylpyruvate. 3-Sulfino-L-alanine + 2-Oxoglutarate <=> 3-Sulfinylpyruvate + L-Glutamate (R02619, EC 2.6.1.1). Catalysed by aspartate aminotransferase: phhC (PMYSY11_1927).
* Mercaptopyruvate => Pyruvate. Mercaptopyruvate + Thioredoxin <=> Hydrogen sulfide + Pyruvate + Thioredoxin disulfide (R03105, EC 2.8.1.2). Catalysed by thiosulfate/3-mercaptopyruvate sulfurtransferase: sseA (PMYSY11_2963), rhdA (PMYSY11_4035).
* L-Cysteine <=> Mercaptopyruvate. L-Cysteine + 2-Oxoglutarate <=> Mercaptopyruvate + Glutamate (R00896, EC 2.6.1.1). Catalysed by aspartate aminotransferase: phhC.
* L-Cysteate <=> 3-Sulfopyruvate. L-Cysteate + 2-Oxoglutarate <=> 3-Sulfopyruvate + L-Glutamate (R02433, EC 2.6.1.1). Catalysed by aspartate aminotransferase: phhC.
* L-Cysteine <=> D-Cysteine (R00903, EC 5.1.1.10). Catalysed by amino-acid racemase: ygeA (PMYSY11_4088).
* D-Cysteine => Pyruvate. D-Cysteine + H2O <=> Hydrogen sulfide + Ammonia + Pyruvate (R01874, EC 4.4.1.15). Catalysed by D-cysteine desulfhydrase: dcyD (PMYSY11_1194).
* L-Serine => Dehydroalanine. L-Serine <=> Dehydroalanine + H2O (R00590, EC 4.3.1.17). Catalysed by L-serine dehydratase: sdaA (PMYSY11_0912), tdcG (PMYSY11_3930).
* O-Phospho-L-serine <=> 3-Phosphonooxypyruvate. O-Phospho-L-serine + 2-Oxoglutarate <=> 3-Phosphonooxypyruvate + L-Glutamate (R04173, EC 2.6.1.52). Catalysed by phosphoserine aminotransferase: serC (PMYSY11_1853).
* 3-Phosphonooxypyruvate <=> 3-Phospho-D-glycerate. 3-Phospho-D-glycerate + NAD+ <=> 3-Phosphonooxypyruvate + NADH + H+ (R01513, EC 1.1.1.95). Catalysed by D-3-phosphoglycerate dehydrogenase / 2-oxoglutarate reductase: serA (PMYSY11_0260).
* O-Phospho-L-serine => L-Cysteine. O-Phospho-L-serine + Hydrogen sulfide <=> L-Cysteine + Orthophosphate (R07274, EC 2.5.1.47). Catalysed by cysteine synthase: cysK.
* 1-Aminocyclopropane-1-carboxylate => 2-Oxobutanoate. 1-Aminocyclopropane-1-carboxylate + H2O <=> 2-Oxobutanoate + Ammonia (R00997, EC 3.5.99.7). Catalysed by 1-aminocyclopropane-1-carboxylate deaminase: PMYSY11_2908.
* O-Acetyl-L-serine => S-Sulfo-L-cysteine. O-Acetyl-L-serine + Thiosulfate <=> S-Sulfo-L-cysteine + Acetate (R03132, EC 2.5.1.144). Catalysed by S-sulfo-L-cysteine synthase (O-acetyl-L-serine-dependent): cysM (PMYSY11_3017).
* L-Methionine S-oxide => L-Methionine. L-Methionine + Thioredoxin disulfide + H2O <=> L-Methionine S-oxide + Thioredoxin (R02025, EC 1.8.4.14). Catalysed by L-methionine (R)-S-oxide reductase: msrC (PMYSY11_2744).

The pathway described above: Cysteine and methionine metabolism - Pseudomonas marincola
KEGG pathway pmao00270
Class: Metabolism > Amino acid metabolism

[Modules complete in this genome]
* Cysteine biosynthesis, serine => cysteine (M00021)
* Methionine salvage pathway (M00034)
